A KEGG organism pathway
Organism: Caloenas nicobarica (Nicobar pigeon) (Eukaryotes > Animals > Birds > other Neoaves)
Projected from a reference pathway through KEGG orthologs, so not all of it need apply to this organism.
Only part of this genome's gene assignments is listed here.

Genes
- POP1 (135985713): ribonuclease P/MRP protein subunit POP1 [K01164; EC 3.1.26.5]
- 135998612: 18S ribosomal RNA [K01979]
- 136002683: 18S ribosomal RNA [K01979]
- 136002745: 18S ribosomal RNA [K01979]
- 136002747: 18S ribosomal RNA [K01979]
- 136002753: 18S ribosomal RNA [K01979]
- 135998660: 5.8S ribosomal RNA [K01986]
- 136002744: 5.8S ribosomal RNA [K01986]
- 136002908: 5.8S ribosomal RNA [K01986]
- 135985081: casein kinase II subunit alpha [K03097; EC 2.7.11.1]
- CSNK2A2 (135991913): casein kinase II subunit alpha [K03097; EC 2.7.11.1]
- CSNK2A1 (135994661): casein kinase II subunit alpha [K03097; EC 2.7.11.1]
- EIF6 (135994751): translation initiation factor 6 [K03264]
- POP5 (135995079): ribonuclease P/MRP protein subunit POP5 [K03537; EC 3.1.26.5]
- POP4 (135992140): ribonuclease P protein subunit POP4 [K03538; EC 3.1.26.5]
- RPP30 (135990645): ribonuclease P/MRP protein subunit RPP1 [K03539; EC 3.1.26.5]
- DROSHA (135985101): ribonuclease III [K03685; EC 3.1.26.3]
- GTPBP4 (135985426): nucleolar GTP-binding protein [K06943]
- RIOK1 (135985253): RIO kinase 1 [K07178; EC 2.7.11.1]
- RIOK2 (136001916): RIO kinase 2 [K07179; EC 2.7.11.1]
- NMD3 (135991651): 60S ribosomal export protein NMD3 [K07562]
- RAN (135995355): GTP-binding nuclear protein Ran [K07936]
- RCL1 (136001855): RNA 3'-terminal phosphate cyclase-like protein [K11108]
- GAR1 (135988501): H/ACA ribonucleoprotein complex subunit 1 [K11128]
- NHP2 (135994025): H/ACA ribonucleoprotein complex subunit 2 [K11129]
- NOP10 (136000129): H/ACA ribonucleoprotein complex subunit 3 [K11130]
- DKC1 (135993358): H/ACA ribonucleoprotein complex subunit 4 [K11131; EC 5.4.99.-]
- NOB1 (135991842): RNA-binding protein NOB1 [K11883]
- XRN1 (135991683): 5'-3' exoribonuclease 1 [K12618; EC 3.1.13.-]
- XRN2 (135986687): 5'-3' exoribonuclease 2 [K12619; EC 3.1.13.-]
- SNU13 (135997608): U4/U6 small nuclear ribonucleoprotein SNU13 [K12845]
- REXO2 (135998834): oligoribonuclease [K13288; EC 3.1.-.-]
- NXF1 (136000371): nuclear RNA export factor [K14284]
- 135993334: NTF2-related export protein 1/2 [K14285]
- XPO1 (135986555): exportin-1 [K14290]
- NAT10 (135989151): N-acetyltransferase 10 [K14521; EC 2.3.1.-]
- RPP25 (135992751): ribonucleases P/MRP protein subunit RPP25 [K14525; EC 3.1.26.5]
- RPP25L (136002030): ribonucleases P/MRP protein subunit RPP25 [K14525; EC 3.1.26.5]
- RPP40 (135985416): ribonucleases P/MRP protein subunit RPP40 [K14530; EC 3.1.26.5]
- 135985923: ribonucleases P/MRP protein subunit RPP40 [K14530; EC 3.1.26.5]
- EFL1 (135992405): ribosome assembly protein 1 [K14536; EC 3.6.5.-]
- GNL2 (135997757): nuclear GTP-binding protein [K14537]
- GNL3 (135992988): nuclear GTP-binding protein [K14538]
- GNL3L (135999742): nuclear GTP-binding protein [K14538]
- LSG1 (135991237): large subunit GTPase 1 [K14539; EC 3.6.1.-]
- NOL6 (136001741): U3 small nucleolar RNA-associated protein 22 [K14544]
- RRP7A (135997253): ribosomal RNA-processing protein 7 [K14545]
- WDR43 (135986891): U3 small nucleolar RNA-associated protein 5 [K14546]
- UTP4 (135992184): U3 small nucleolar RNA-associated protein 4 [K14548]
- UTP15 (136001888): U3 small nucleolar RNA-associated protein 15 [K14549]
- WDR75 (135990447): NET1-associated nuclear protein 1 (U3 small nucleolar RNA-associated protein 17) [K14552]
- UTP18 (135996241): U3 small nucleolar RNA-associated protein 18 [K14553]
- WDR36 (136001668): U3 small nucleolar RNA-associated protein 21 [K14554]
- TBL3 (135994305): U3 small nucleolar RNA-associated protein 13 [K14555]
- WDR3 (135989776): U3 small nucleolar RNA-associated protein 12 [K14556]
- UTP6 (135996105): U3 small nucleolar RNA-associated protein 6 [K14557]
- PWP2 (135989672): periodic tryptophan protein 2 [K14558]
- MPHOSPH10 (135992706): U3 small nucleolar RNA-associated protein MPP10 [K14559]
- IMP3 (135986782): U3 small nucleolar ribonucleoprotein protein IMP3 [K14560]
- IMP4 (135999767): U3 small nucleolar ribonucleoprotein protein IMP4 [K14561]
- FBL (136000709): rRNA 2'-O-methyltransferase fibrillarin [K14563; EC 2.1.1.-]
- NOP56 (135987968): nucleolar protein 56 [K14564]
- NOP58 (135990162): nucleolar protein 58 [K14565]
- FCF1 (135989064): U3 small nucleolar RNA-associated protein 24 [K14566]
- UTP14A (135993341): U3 small nucleolar RNA-associated protein 14 [K14567]
- BMS1 (135991133): ribosome biogenesis protein BMS1 [K14569]
- REXO5 (135994549): RNA exonuclease [K14570; EC 3.1.-.-]
- REXO1 (135999204): RNA exonuclease [K14570; EC 3.1.-.-]
- NVL (135986805): ribosome biogenesis ATPase [K14571]
- MDN1 (135986453): midasin [K14572]
- RBM28 (135990434): nucleolar protein 4 [K14573]
- SBDS (135995787): ribosome maturation protein SDO1 [K14574]
- AFG2A (135988760): ATPase family gene 2 protein homolog A [K14575]
- AK6 (136002333): adenylate kinase [K18532; EC 2.7.4.3]

This pathway is Ribosome biogenesis in eukaryotes - Caloenas nicobarica (Nicobar pigeon).
KEGG pathway cnic03008
Class: Genetic Information Processing > Translation
